Isopentenyl diphosphate biosynthesis via mevalonate pathway in Lentilactobacillus curieae

Class: Isoprenoid biosynthesis. Proteins placed by automatic annotation (unreviewed entries).

Other members. Genes: PL11_009140 (A0A1S6QKD6), PL11_009150 (A0A1S6QKG7)
